Pathway: Biosynthesis of various plant secondary metabolites - Nocardioides panacis
KEGG pathway nps00999
Organism: Nocardioides panacis (Prokaryotes > Bacteria > Actinomycetota > Nocardioides)
Genes are placed on KEGG's reference pathway by orthology. The organism may not use every step.
Class: Metabolism > Biosynthesis of other secondary metabolites

Reactions:
  L-Methionine => S-Adenosyl-L-methionine. Orthophosphate + Diphosphate + S-Adenosyl-L-methionine <=> ATP + L-Methionine + H2O (R00177, EC 2.5.1.6). Catalysed by S-adenosylmethionine synthetase: metK (KRR39_11320).
  cis-beta-D-Glucosyl-2-hydroxycinnamate => cis-2-Hydroxycinnamate. cis-beta-D-Glucosyl-2-hydroxycinnamate + H2O <=> cis-2-Hydroxycinnamate + D-Glucose (R04998, EC 3.2.1.21). Catalysed by beta-glucosidase: KRR39_04665; beta-glucosidase: KRR39_20675.
